# Riboflavin metabolism - Parasphingopyxis sp. CP4
KEGG pathway parp00740
Organism: Parasphingopyxis sp. CP4 (Prokaryotes > Bacteria > Alphaproteobacteria > Parasphingopyxis)
Projected from a reference pathway through KEGG orthologs, so not all of it need apply to this organism.
Class: Metabolism > Metabolism of cofactors and vitamins

Riboflavin biosynthesis, plants and bacteria, GTP => riboflavin/FMN/FAD (module M00125, partly present)
(1) GTP => 2,5-Diamino-6-(5-phospho-D-ribosylamino)pyrimidin-4(3H)-one. GTP + 4 H2O <=> Formate + 2,5-Diamino-6-(5-phospho-D-ribosylamino)pyrimidin-4(3H)-one + 2 Orthophosphate (R00425, EC 3.5.4.25). Catalysed by GTP cyclohydrolase II: ribA (HFP51_11345); 3,4-dihydroxy 2-butanone 4-phosphate synthase / GTP cyclohydrolase II: ribB (HFP51_10955).
(2) 2,5-Diamino-6-(5-phospho-D-ribosylamino)pyrimidin-4(3H)-one => 5-Amino-6-(5'-phosphoribosylamino)uracil. 2,5-Diamino-6-(5-phospho-D-ribosylamino)pyrimidin-4(3H)-one + H2O <=> 5-Amino-6-(5'-phosphoribosylamino)uracil + Ammonia (R03459, EC 3.5.4.26). Catalysed by diaminohydroxyphosphoribosylaminopyrimidine deaminase / 5-amino-6-(5-phosphoribosylamino)uracil reductase: ribD (HFP51_10965).
(3) 5-Amino-6-(5'-phosphoribosylamino)uracil => 5-Amino-6-(5'-phospho-D-ribitylamino)uracil. 5-Amino-6-(5'-phospho-D-ribitylamino)uracil + NADP+ <=> 5-Amino-6-(5'-phosphoribosylamino)uracil + NADPH + H+ (R03458, EC 1.1.1.193). Catalysed by diaminohydroxyphosphoribosylaminopyrimidine deaminase / 5-amino-6-(5-phosphoribosylamino)uracil reductase: ribD.
(4) 5-Amino-6-(5'-phospho-D-ribitylamino)uracil => 5-Amino-6-(1-D-ribitylamino)uracil. Reaction R07280. No gene is listed for this step.
(5) New starting compound: D-Ribulose 5-phosphate => L-3,4-Dihydroxybutan-2-one 4-phosphate. D-Ribulose 5-phosphate <=> L-3,4-Dihydroxybutan-2-one 4-phosphate + Formate (R07281, EC 4.1.99.12). Catalysed by 3,4-dihydroxy 2-butanone 4-phosphate synthase / GTP cyclohydrolase II: ribB.
(6) 5-Amino-6-(1-D-ribitylamino)uracil + L-3,4-Dihydroxybutan-2-one 4-phosphate => 6,7-Dimethyl-8-(D-ribityl)lumazine. 5-Amino-6-(1-D-ribitylamino)uracil + L-3,4-Dihydroxybutan-2-one 4-phosphate <=> 6,7-Dimethyl-8-(D-ribityl)lumazine + 2 H2O + Orthophosphate (R04457, EC 2.5.1.78). Catalysed by 6,7-dimethyl-8-ribityllumazine synthase: HFP51_10950.
(7) 6,7-Dimethyl-8-(D-ribityl)lumazine => Riboflavin. 2 6,7-Dimethyl-8-(D-ribityl)lumazine <=> Riboflavin + 5-Amino-6-(1-D-ribitylamino)uracil (R00066, EC 2.5.1.9). Catalysed by riboflavin synthase: HFP51_10960.
(8) Riboflavin => FMN. ATP + Riboflavin <=> ADP + FMN (R00549, EC 2.7.1.26). Catalysed by riboflavin kinase / FMN adenylyltransferase: HFP51_00820.
(9) FMN => FAD. ATP + FMN <=> Diphosphate + FAD (R00161, EC 2.7.7.2). Catalysed by riboflavin kinase / FMN adenylyltransferase: HFP51_00820.

Further reactions
- Dimethylallyl diphosphate => Dimethylallyl phosphate. Dimethylallyl diphosphate + H2O <=> Dimethylallyl phosphate + Orthophosphate (R12896, EC 3.6.1.-). Catalysed by ADP-ribose diphosphatase: HFP51_12675.

Compounds on the reference map, across all species
FAD; GTP; FMN; D-Ribulose 5-phosphate; Dimethylallyl diphosphate; Riboflavin; Ribitol; Reduced riboflavin; 5-Amino-6-(5'-phosphoribosylamino)uracil; 2,5-Diamino-6-(5-phospho-D-ribosylamino)pyrimidin-4(3H)-one; FADH2; Prenol; Lumichrome; Reduced FMN; Dimethylbenzimidazole; 6,7-Dimethyl-8-(D-ribityl)lumazine; 5-Amino-6-(5'-phospho-D-ribitylamino)uracil; 5-Amino-6-(1-D-ribitylamino)uracil; 7-Hydroxy-6-methyl-8-ribityllumazine; L-3,4-Dihydroxybutan-2-one 4-phosphate; 2-Amino-5-formylamino-6-(5-phospho-D-ribosylamino)pyrimidin-4(3H)-one; 2,5-Diamino-6-(5-phospho-D-ribitylamino)pyrimidin-4(3H)-one; Dimethylallyl phosphate; Prenylated FMNH2

Related pathways
- Pentose phosphate pathway; Pentose and glucuronate interconversions; Purine metabolism; Porphyrin metabolism; Terpenoid backbone biosynthesis
